Organism: Selaginella moellendorffii
Source: MapMan bin assignment (PLAZA 5.0)

Genes assigned to this bin (2):
- SMO271G0072
- SMO358G0024

MapMan bin: Cell cycle organisation > cytokinesis > preprophase microtubule organization > microtubule orientation regulator (CLASP)
Identifier: 13.4.1.4
Parent bin: Cell cycle organisation > cytokinesis > preprophase microtubule organization
